UDP-alpha-D-glucuronate biosynthesis in Candidatus Magnetobacterium bavaricum

Class: Nucleotide-sugar biosynthesis. Proteins placed by automatic annotation (unreviewed entries).

Sub-pathway: UDP-alpha-D-glucuronate from UDP-alpha-D-glucose
Step 1 of 1: UDP-glucose 6-dehydrogenase (EC 1.1.1.22). Genes: MBAV_002630 (A0A0F3GTA3)
  UDP-alpha-D-glucose + 2 NAD(+) + H2O = UDP-alpha-D-glucuronate + 2 NADH + 3 H(+) [RHEA:23596]
